AGORA2 Enterococcus gallinarum ERR2221362: Exchange/demand reaction
Organism: Enterococcus gallinarum ERR2221362
148 reactions and 113 genes.

reaction | equation | compartment | EC | gene rule | PMID
Demand for ATP, Cytosolic | ATP + H2O => ADP + H+ + phosphate | cytosol | - | - | -
DNA replication | => DNA replication | cytosol | - | ERR2221362.contigs.RAST.CDS.2357 and (ERR2221362.contigs.RAST.CDS.294 or ERR2221362.contigs.RAST.CDS.2299) and ERR2221362.contigs.RAST.CDS.2346 and ERR2221362.contigs.RAST.CDS.2356 and unknown gene and ERR2221362.contigs.RAST.CDS.2365 and ERR2221362.contigs.RAST.CDS.1902 and (ERR2221362.contigs.RAST.CDS.253 or ERR2221362.contigs.RAST.CDS.2258) and ERR2221362.contigs.RAST.CDS.2585 and ERR2221362.contigs.RAST.CDS.1762 and unknown gene and ERR2221362.contigs.RAST.CDS.1446 and ERR2221362.contigs.RAST.CDS.260 and ERR2221362.contigs.RAST.CDS.255 and ERR2221362.contigs.RAST.CDS.256 and ERR2221362.contigs.RAST.CDS.2147 and ERR2221362.contigs.RAST.CDS.2060 and ERR2221362.contigs.RAST.CDS.259 and ERR2221362.contigs.RAST.CDS.2148 and ERR2221362.contigs.RAST.CDS.2065 and ERR2221362.contigs.RAST.CDS.2586 and ERR2221362.contigs.RAST.CDS.2158 and (ERR2221362.contigs.RAST.CDS.2619 or ERR2221362.contigs.RAST.CDS.419) | -
Protein biosynthesis | => Protein biosynthesis | cytosol | - | ERR2221362.contigs.RAST.CDS.2590 and unknown gene and ERR2221362.contigs.RAST.CDS.233 and ERR2221362.contigs.RAST.CDS.2307 and ERR2221362.contigs.RAST.CDS.1736 and ERR2221362.contigs.RAST.CDS.1729 and ERR2221362.contigs.RAST.CDS.939 and ERR2221362.contigs.RAST.CDS.961 and ERR2221362.contigs.RAST.CDS.2079 and ERR2221362.contigs.RAST.CDS.923 and ERR2221362.contigs.RAST.CDS.252 and unknown gene and ERR2221362.contigs.RAST.CDS.2076 and ERR2221362.contigs.RAST.CDS.2588 and ERR2221362.contigs.RAST.CDS.2077 and ERR2221362.contigs.RAST.CDS.1709 and ERR2221362.contigs.RAST.CDS.1737 and ERR2221362.contigs.RAST.CDS.1742 and ERR2221362.contigs.RAST.CDS.1717 and ERR2221362.contigs.RAST.CDS.1901 and ERR2221362.contigs.RAST.CDS.88 and ERR2221362.contigs.RAST.CDS.2814 and ERR2221362.contigs.RAST.CDS.2207 and ERR2221362.contigs.RAST.CDS.1732 and ERR2221362.contigs.RAST.CDS.284 and ERR2221362.contigs.RAST.CDS.1718 and ERR2221362.contigs.RAST.CDS.750 and ERR2221362.contigs.RAST.CDS.1727 and ERR2221362.contigs.RAST.CDS.893 and (ERR2221362.contigs.RAST.CDS.1731 or ERR2221362.contigs.RAST.CDS.970) and ERR2221362.contigs.RAST.CDS.938 and ERR2221362.contigs.RAST.CDS.1474 and ERR2221362.contigs.RAST.CDS.1734 and ERR2221362.contigs.RAST.CDS.1778 and ERR2221362.contigs.RAST.CDS.1725 and ERR2221362.contigs.RAST.CDS.261 and ERR2221362.contigs.RAST.CDS.250 and ERR2221362.contigs.RAST.CDS.2811 and ERR2221362.contigs.RAST.CDS.1710 and ERR2221362.contigs.RAST.CDS.2519 and ERR2221362.contigs.RAST.CDS.1722 and ERR2221362.contigs.RAST.CDS.1448 and ERR2221362.contigs.RAST.CDS.1720 and ERR2221362.contigs.RAST.CDS.2813 and (ERR2221362.contigs.RAST.CDS.2935 or ERR2221362.contigs.RAST.CDS.2330 or ERR2221362.contigs.RAST.CDS.2088) and ERR2221362.contigs.RAST.CDS.1719 and ERR2221362.contigs.RAST.CDS.2460 and ERR2221362.contigs.RAST.CDS.1368 and ERR2221362.contigs.RAST.CDS.1750 and ERR2221362.contigs.RAST.CDS.1735 and ERR2221362.contigs.RAST.CDS.254 and ERR2221362.contigs.RAST.CDS.2461 and ERR2221362.contigs.RAST.CDS.236 and ERR2221362.contigs.RAST.CDS.2762 and ERR2221362.contigs.RAST.CDS.1744 and ERR2221362.contigs.RAST.CDS.2309 and ERR2221362.contigs.RAST.CDS.1475 and ERR2221362.contigs.RAST.CDS.1723 and ERR2221362.contigs.RAST.CDS.2589 and ERR2221362.contigs.RAST.CDS.498 and ERR2221362.contigs.RAST.CDS.1730 and ERR2221362.contigs.RAST.CDS.1728 and ERR2221362.contigs.RAST.CDS.2448 and ERR2221362.contigs.RAST.CDS.715 and ERR2221362.contigs.RAST.CDS.491 and ERR2221362.contigs.RAST.CDS.2413 and ERR2221362.contigs.RAST.CDS.290 and ERR2221362.contigs.RAST.CDS.1726 and ERR2221362.contigs.RAST.CDS.679 and ERR2221362.contigs.RAST.CDS.1724 and ERR2221362.contigs.RAST.CDS.1741 and ERR2221362.contigs.RAST.CDS.113 and ERR2221362.contigs.RAST.CDS.962 and ERR2221362.contigs.RAST.CDS.1366 and ERR2221362.contigs.RAST.CDS.1733 and ERR2221362.contigs.RAST.CDS.1721 and ERR2221362.contigs.RAST.CDS.108 | -
RNA transcription | => RNA transcription | cytosol | - | ERR2221362.contigs.RAST.CDS.2335 and ERR2221362.contigs.RAST.CDS.262 and ERR2221362.contigs.RAST.CDS.2523 and ERR2221362.contigs.RAST.CDS.626 and ERR2221362.contigs.RAST.CDS.625 and ERR2221362.contigs.RAST.CDS.1468 and ERR2221362.contigs.RAST.CDS.2364 and unknown gene and ERR2221362.contigs.RAST.CDS.1469 and ERR2221362.contigs.RAST.CDS.1743 and unknown gene and ERR2221362.contigs.RAST.CDS.1761 and ERR2221362.contigs.RAST.CDS.492 | -
Boundary reactions, cytosol, leaves the system: 4-Hydroxy-benzyl alcohol; 5-deoxyribose; glycolaldehyde; Hydroquinone.
Boundary reactions, cytosol, both ways: 4,5-dihydroxy-2,3-pentanedione; Produced biomass; Peptidoglycan polymer (n-1 subunits).
Boundary reactions, extracellular space, both ways: 1,5-Diaminopentane; meso-2,6-Diaminoheptanedioate; 4-Aminobutanoate; 4-Aminobenzoate; 5-Methyltetrahydrofolate; Acetate; Acetaldehyde; N-acetyl-D-glucosamine; (R)-Acetoin; Adenosylcobalamin; L-alanyl-L-aspartate; L-alanyl-L-glutamine; L-alanyl-L-glutamate; L-alanylglycine; L-alanyl-L-histidine; L-alanyl-L-leucine; L-alanyl-L-threonine; L-arabinose; Arabinotriose; Arbutin; L-arginine; Arsenobetaine; L-asparagine; Biotin; calcium(2+); Cob(I)alamin; Cob(II)alamin; Cadmium; cellobiose; L-cysteinylglycine; Choline; Choline sulfate; Chloride; Carbon dioxide; Co2+; L-Carnitine; crotonobetaine; Cu2+; laurate; Diacetyl; 2-deoxy-D-ribose; Ethanolamine; Ethanol; Fe2+; Fe3+; Ferrichrome; Folate; Formate; D-Fructose; D-Galactose; galactitol; D-Glucosamine; gamma-butyrobetaine; D-glucose; D-gluconate; L-glutamine; L-glutamate; Glycyl-L-asparagine; Glycyl-L-aspartate; glycine betaine; Glycerol; Glycerol 3-phosphate; Gly-Cys; Glycyl-L-glutamine; Glycyl-L-glutamate; Glycylleucine; Glycyl-L-methionine; Glycylphenylalanine; Glycylproline; Glycyl-L-tyrosine; proton; Hydrogen; Water; Hg2+; L-histidine; Hypoxanthine; L-isoleucine; potassium; D-lactate; L-lactate; Lactose; L-leucine; L-malate; Maltose; Maltohexaose; maltotriose; D-Mannose; mannotriose (beta-1,4); Melibiose; D-Methionine; L-methionine; L-methionyl-L-alanine; L-methionine-R-sulfoxide; L-Methionine Sulfoxide; magnesium; Mn2+; D-Mannitol; Sodium; Nicotinate; Ammonium; Nitrite; O2; octadecanoate (n-C18:0); Ornithine; Lead; L-phenylalanine; Protoheme; hydrogenphosphate; (R)-Pantothenate; Diphosphate; L-proline; Putrescine; Ubiquinone-8; Raffinose; D-ribose; Riboflavin; Salicin; D-glucitol; L-serine; Siroheme; sulfate; Spermidine; Stachyose; Succinate; Sucrose; 5,6,7,8-Tetrahydrofolate; Thiamin; Trehalose; L-tryptophan; tetradecanoate (n-C14:0); D-Turanose; L-tyrosine; uracil; L-valine; Xanthine; aldehydo-D-xylose; Zinc.